Methylphosphonate Degradation I (SMP0349097, PW354873)

Organism: Escherichia coli ED1a
Category: Metabolite Pathway / Metabolic
Propagated by homology from SMP0002077

Reactions among these elements:
1. α-D-Ribose 1-methylphosphonate 5-triphosphate + Water => Hydrogen Ion + Pyrophosphate + α-D-Ribose 1-methylphosphonate 5-phosphate; enzyme: RPnTP hydrolase
2. α-D-Ribose 1-methylphosphonate 5-phosphate => Methane + α-D-Ribose 1,2-cyclic phosphate 5-phosphate; enzyme: carbon-phosphorous lyase
3. α-D-Ribose 1,2-cyclic phosphate 5-phosphate + Water => Hydrogen Ion + Ribose 1,5-bisphosphate; enzyme: 5-phospho-α-D-ribosyl 1,2-cyclic phosphate phosphodiesterase

Compounds and other labels in the diagram:
 5-phospho-α-D-ribosyl 1,2-cyclic phosphate phosphodiesterase; Adenine; Adenosine triphosphate; Hydrogen Ion; Methane; Methylphosphonate; Pyrophosphate; Ribose 1,5-bisphosphate; Water; α-D-Ribose 1,2-cyclic phosphate 5-phosphate; α-D-Ribose 1-methylphosphonate 5-phosphate; α-D-Ribose 1-methylphosphonate 5-triphosphate

Description:
The pathway of methylphosphonate degradation starts with methylphosphonate being degrade by an ATP driven methylphosphonate degradation complex resulting in a alpha-D-ribose-1-methylphosphonate-5-triphosphate. This compound in turn is degraded by a water driven RPnTP hydrolase resulting in the release of a hydrogen ion, a pyrophosphate and a alpha-Dribose-1-methylphosphonate 5-phosphate. The latter compound is then involved with a carbon-phosphorous lyase resulting in the release of a methane and a 5-phospho-alpha-D-ribose 1,2-cyclic phosphate. This compound in turn gets degraded by a water driven 5-phospho-alpha-D-ribosyl 1,2-cyclic phosphate phosphodiesterase resulting in the release of a hydrogen ion and a alpha-D-ribose 1,5-biphosphate.

References:
PMID 2155230, PMID 1840580, PMID 7610040, PMID 21341651